Organism: Phytophthora ramorum. Proteins placed by automatic annotation (unreviewed entries).

Sub-pathway: L-methionine from S-methyl-5-thio-alpha-D-ribose 1-phosphate
Step 1 of 6: S-methyl-5-thioribose-1-phosphate isomerase (EC 5.3.1.23). Genes: Phyra96373 (H3HDQ9)
  5-(methylsulfanyl)-alpha-D-ribose 1-phosphate = 5-(methylsulfanyl)-D-ribulose 1-phosphate [RHEA:19989]

Pathway: L-methionine biosynthesis via salvage pathway (amino-acid biosynthesis) in Phytophthora ramorum.
